AMP biosynthesis via salvage pathway in Galdieria sulphuraria

Class: Purine metabolism. Proteins placed by automatic annotation (unreviewed entries).

Sub-pathway: AMP from adenine
Step 1 of 1: adenine phosphoribosyltransferase (EC 2.4.2.7). Genes: Gasu_27970 (M2X0D9)
  AMP + diphosphate = 5-phospho-alpha-D-ribose 1-diphosphate + adenine [RHEA:16609]

Sub-pathway: AMP from adenosine
Step 1 of 1: adenosine kinase (EC 2.7.1.20). Genes: Gasu_11970 (M2W6U1), Gasu_08210 (M2XPF0)
  adenosine + ATP = AMP + ADP + H(+) [RHEA:20824]
